Organism: Zea mays CML333
Source: MaizeGDB_E2P2_CML333 E2P2 pathway table (computationally predicted pathway/genome database)

Steps:
1. sucrose + H2O => β-D-fructofuranose + D-glucopyranose (EC 3.2.1.26, 3.2.1.48)
   enzyme: beta-fructofuranosidase, encoded by Zm00026ab015090, Zm00026ab067280, Zm00026ab067290, Zm00026ab067300, Zm00026ab075420, Zm00026ab083860, Zm00026ab092030, Zm00026ab131460, Zm00026ab140560, Zm00026ab149070, Zm00026ab182720, Zm00026ab183280, Zm00026ab191070, Zm00026ab203080, Zm00026ab212200, Zm00026ab232000, Zm00026ab233220, Zm00026ab245400, Zm00026ab245830, Zm00026ab343850, Zm00026ab425070, Zm00026ab425080, Zm00026ab430370
2. D-glucopyranose + ATP => D-glucopyranose 6-phosphate + ADP + H+ (EC 2.7.1.1, 2.7.1.2)
   enzyme: hexokinase, encoded by Zm00026ab076790, Zm00026ab121140, Zm00026ab141990, Zm00026ab154560, Zm00026ab155520, Zm00026ab286490, Zm00026ab288160, Zm00026ab296810, Zm00026ab357010, Zm00026ab366510, Zm00026ab385380, Zm00026ab429920
3. α-D-glucose 6-phosphate <=> β-D-fructofuranose 6-phosphate (EC 5.3.1.9)
   enzyme: glucose-6-phosphate isomerase, encoded by Zm00026ab059400, Zm00026ab101050, Zm00026ab319320, Zm00026ab396680, Zm00026ab410820
4. β-D-fructofuranose + ATP => H+ + β-D-fructofuranose 6-phosphate + ADP (EC 2.7.1.4)
   enzyme: fructokinase, encoded by Zm00026ab050290, Zm00026ab145860, Zm00026ab148660, Zm00026ab263680, Zm00026ab267550, Zm00026ab368600, Zm00026ab375120, Zm00026ab424770
   follows step 1

Genes (48): Zm00026ab015090, Zm00026ab067280, Zm00026ab067290, Zm00026ab067300, Zm00026ab075420, Zm00026ab083860, Zm00026ab092030, Zm00026ab131460, Zm00026ab140560, Zm00026ab149070, Zm00026ab182720, Zm00026ab183280, Zm00026ab191070, Zm00026ab203080, Zm00026ab212200, Zm00026ab232000, Zm00026ab233220, Zm00026ab245400, Zm00026ab245830, Zm00026ab343850, Zm00026ab425070, Zm00026ab425080, Zm00026ab430370, Zm00026ab076790, Zm00026ab121140, Zm00026ab141990, Zm00026ab154560, Zm00026ab155520, Zm00026ab286490, Zm00026ab288160, Zm00026ab296810, Zm00026ab357010, Zm00026ab366510, Zm00026ab385380, Zm00026ab429920, Zm00026ab059400, Zm00026ab101050, Zm00026ab319320, Zm00026ab396680, Zm00026ab410820, Zm00026ab050290, Zm00026ab145860, Zm00026ab148660, Zm00026ab263680, Zm00026ab267550, Zm00026ab368600, Zm00026ab375120, Zm00026ab424770

This is the pathway sucrose degradation III (sucrose invertase)

Identifier: PWY-621
Synonyms: sucrose mobilization
Pathway class: Sucrose Degradation
Part of: superpathway of sucrose and starch metabolism I (non-photosynthetic tissue)
Evidence in the reference record: computational

Summary (from the reference record of this pathway):
In plants, sucrose is cleaved by either invertase or sucrose synthase. Invertase activity is found in the cytoplasm, vacuole, and apoplast, whereas sucrose cleavage by sucrose synthase is only found in the cytoplasm. Hexoses derived from sucrose degradation are used to meet the energy and substrate requirements for plant growth or are used in the synthesis of fructans, starch, and cellulose.
